Amino sugar and nucleotide sugar metabolism in Methanocaldococcus bathoardescens
Subsystem of KBase model GCF_000739065.1, a genome-scale metabolic model of Methanocaldococcus bathoardescens. It holds 8 reactions and 4 genes.
The model file names no subsystems; reactions are grouped by the subsystem or pathway that their identifiers have in BiGG, VMH, KEGG or MetaCyc, so a group may be only a fragment of its pathway.

1. Acetyl-CoA:D-glucosamine-1-phosphate N-acetyltransferase, EC 2.3.1.157
   Acetyl-CoA + D-Glucosamine1-phosphate => CoA + H+ + N-Acetyl-D-glucosamine1-phosphate  (cytosol)
   Genes: glmU

2. UTP:N-acetyl-alpha-D-glucosamine-1-phosphate uridylyltransferase, EC 2.7.7.23
   UTP + N-Acetyl-D-glucosamine1-phosphate <=> PPi + UDP-N-acetylglucosamine  (cytosol)
   Genes: glmU

3. UDP-N-acetyl-D-glucosamine 2-epimerase, EC 3.2.1.183, 5.1.3.14
   H2O + UDP-N-acetylglucosamine => UDP + N-Acetyl-D-mannosamine  (cytosol)
   Genes: wecB

4. UDP-N-acetyl-D-glucosamine 4-epimerase, EC 5.1.3.2, 5.1.3.7
   UDP-N-acetylglucosamine <=> UDP-N-acetyl-D-galactosamine  (cytosol)
   Genes: JH146_RS08185

5. UDP-N-acetyl-D-glucosamine 2-epimerase, EC 5.1.3.14
   UDP-N-acetylglucosamine <=> UDP-N-acetyl-D-mannosamine  (cytosol)
   Genes: wecB

6. Phosphoenolpyruvate:UDP-N-acetyl-D-glucosamine 1-carboxyvinyl-transferase, EC 2.5.1.7
   UDP-N-acetylglucosamine + Phosphoenolpyruvate => Phosphate + UDP-N-acetylglucosamine enolpyruvate  (cytosol)

7. UDP-N-acetylmuramate:NADP+ oxidoreductase, EC 1.1.1.158, 1.3.1.98
   NADPH + H+ + UDP-N-acetylglucosamine enolpyruvate => NADP + UDP-MurNAc  (cytosol)

8. D-Glucosamine 1-phosphate 1,6-phosphomutase, EC 5.4.2.10
   D-Glucosamine1-phosphate <=> D-Glucosamine phosphate  (cytosol)
   Genes: glmM

Genes: wecB, JH146_RS08185, glmU, glmM